Organism: Punica granatum
Source: MapMan bin assignment (PLAZA 5.0)

Subunit alpha (2):
PGR042G2470, PGR142G0164

Subunit beta2 (1):
PGR102G0452

Subunit epsilon (1):
PGR083G2348

Cargo adaptor F-subcomplex (9):
PGR004G2876, PGR031G0020, PGR042G1192, PGR042G2246, PGR042G3006, PGR042G3350, PGR065G0001, PGR102G1533, PGR119G0180

MapMan bin: Vesicle trafficking > Golgi-ER retrograde trafficking > Coat protein I (COPI) coatomer machinery > coat protein complex
Identifier: 22.2.1.1
Parent bin: Vesicle trafficking > Golgi-ER retrograde trafficking > Coat protein I (COPI) coatomer machinery
Child terms with annotated genes: Vesicle trafficking > Golgi-ER retrograde trafficking > Coat protein I (COPI) coatomer machinery > coat protein complex > subunit alpha (2); Vesicle trafficking > Golgi-ER retrograde trafficking > Coat protein I (COPI) coatomer machinery > coat protein complex > subunit beta2 (1); Vesicle trafficking > Golgi-ER retrograde trafficking > Coat protein I (COPI) coatomer machinery > coat protein complex > subunit epsilon (1); Vesicle trafficking > Golgi-ER retrograde trafficking > Coat protein I (COPI) coatomer machinery > coat protein complex > cargo adaptor F-subcomplex (9)
